Secondary Metabolites: Glyoxylate Cycle (SMP0447314)

Organism: Parabacteroides sp. D13
Category: Metabolite Pathway / Metabolic
Propagated by homology from SMP0000983

Reactions among these elements:
1. Water + cis-Aconitic acid <=> Isocitric acid; catalysed by aconitate hydratase
2. Water + cis-Aconitic acid <=> Citric acid; catalysed by aconitate hydratase
3. L-Malic acid + NAD => Oxalacetic acid + NADH + Hydrogen Ion; catalysed by malate dehydrogenase, Malate dehydrogenase
4. Oxalacetic acid + Water + Acetyl-CoA => Citric acid + Coenzyme A + Hydrogen Ion; catalysed by citrate synthase
5. Oxalacetic acid => Citric acid
6. cis-Aconitic acid => trans-Aconitic acid

Proteins:
Citrate synthase; 3-isopropylmalate dehydratase; aconitate hydratase; Malate dehydrogenase

Genes in the diagram:
HMPREF0619_01426, HMPREF0619_01795, leuC, HMPREF0619_01793, mdh, HMPREF0619_02805

Compounds and other labels in the diagram:
3-isopropylmalate dehydratase; Acetyl-CoA; cis-Aconitic acid; Citric acid; Coenzyme A; Glyoxylic acid; Hydrogen Ion; Hydroxypropanedioic acid; Isocitric acid; L-Malic acid; Magnesium; Malate ; NAD; NADH; Oxalacetic acid; Protein; Succinic acid; trans-Aconitic acid; Water

Description:
The glyoxylate cycle starts with the interaction of Acetyl-Coa with a water molecule and Oxalacetic acid interact through a Citrate synthase resulting in a release of a coenzyme a and citric acid. The citric acid gets dehydrated through a citrate hydro-lyase resulting in the release of a water molecule and cis-Aconitic acid. The cis-Aconitic acid is then hydrated in an reversible reaction through an aconitate hydratase resulting in an Isocitric acid. The isocitric acid then interacts in a reversible reaction through isocitrate lyase resulting in the release of a succinic acid and a glyoxylic acid. The glyoxylic acid then reacts in a reversible reaction with an acetyl-coa, and a water molecule in a reversible reaction, resulting in a release of a coenzyme A, a hydrogen ion and an L-malic acid. The L-malic acid interacts in a reversible reaction through a NAD driven malate dehydrogenase resulting in the release of NADH, a hydrogen ion and an Oxalacetic acid.